A KEGG organism pathway
Organism: Stenomitos frigidus (Prokaryotes > Bacteria > Cyanobacteriota > Stenomitos)
Projected from a reference pathway through KEGG orthologs, so not all of it need apply to this organism.
Only part of this genome's gene assignments is listed here.

Interactions and regulation (reference wiring, genes placed by orthology):
- Key: -> activation, -| inhibition, => induced expression, =| repressed expression, --- binding, -+- dissociation, ..> indirect effect, -/- lost interaction, ... state change.
- Sulfate/Thiosulfate is linked to cysT (relation type not given)
- Orthophosphate is linked to the complex of pstA + pstC + pstS group (pstS, RBJ76_04720 [pstS], RBJ76_04725 [pstS], RBJ76_10450 [pstS]) (relation type not given)
- HCO3- is linked to ntrB (relation type not given)
- Nitrate/Nitrite/Cyanate is linked to ntrB (relation type not given)
- Orthophosphoric monoester is linked to RBJ76_22360 [phnD] (relation type not given)
- Molybdate is linked to modA (relation type not given)
- Lipopolysaccharide is linked to lptB (relation type not given)
- Maltose/Maltodextrin is linked to RBJ76_16395 [msmX] (relation type not given)
- Galactose oligosaccharide/Cyclomaltodextrin/Maltodextrin is linked to RBJ76_16395 [msmX] (relation type not given)
- L-Valine/L-Leucine/L-Isoleucine is linked to RBJ76_22270 [livK] (relation type not given)
- Melibiose/Raffinose/Isomaltotriose is linked to RBJ76_16395 [msmX] (relation type not given)
- Mannitol/D-Sorbitol is linked to RBJ76_16395 [msmX] (relation type not given)
- Urea is linked to the complex of urtE + urtD + urtC + urtB (relation type not given)
- Sucrose/Maltose/alpha,alpha-Trehalose is linked to RBJ76_16395 [msmX] (relation type not given)
- Cellobiose is linked to RBJ76_16395 [msmX] (relation type not given)
- alpha-1,5-L-Arabinobiose/alpha-1,5-L-Arabinotriose/alpha-1,5-L-Arabinotetraose is linked to RBJ76_16395 [msmX] (relation type not given)
- Chitobiose is linked to RBJ76_16395 [msmX] (relation type not given)
- Manganese is linked to RBJ76_05405 [mntA] (relation type not given)
- D-Glucose/D-Mannose is linked to RBJ76_16395 [msmX] (relation type not given)
- Adenosine/Inosine/Uridine is linked to the complex of RBJ76_27415 [nupC] + RBJ76_09475 [nupB] (relation type not given)
- Cobalt ion is linked to the complex of cbiQ + RBJ76_17310 [cbiM] (relation type not given)
- Nickel is linked to the complex of cbiQ + RBJ76_17310 [cbiM] (relation type not given)
- Biotin is linked to RBJ76_25420 [ecfA1] (relation type not given)

Genes:
- RBJ76_22270: ABC transporter substrate-binding protein [K01999]
- RBJ76_17310: energy-coupling factor ABC transporter permease [K02007]
- cbiQ (RBJ76_17320): cobalt/nickel transport system permease protein [K02008]
- cbiQ (RBJ76_24275): cobalt/nickel transport system permease protein [K02008]
- modA (RBJ76_01760): molybdate transport system substrate-binding protein [K02020]
- pstC (RBJ76_10455): phosphate transport system permease protein [K02037]
- pstC (RBJ76_16910): phosphate transport system permease protein [K02037]
- pstA (RBJ76_10460): phosphate transport system permease protein [K02038]
- pstA (RBJ76_16915): phosphate transport system permease protein [K02038]
- RBJ76_04720: phosphate ABC transporter substrate-binding protein [K02040]
- RBJ76_04725: PstS family phosphate ABC transporter substrate-binding protein [K02040]
- RBJ76_10450: PstS family phosphate ABC transporter substrate-binding protein [K02040]
- pstS (RBJ76_16905): phosphate ABC transporter substrate-binding protein PstS [K02040]
- RBJ76_22360: PhnD/SsuA/transferrin family substrate-binding protein [K02044]
- cysT (RBJ76_16530): sulfate/thiosulfate transport system permease protein [K02046]
- lptB (RBJ76_01965): lipopolysaccharide export system ATP-binding protein [K06861; EC 7.5.2.5]
- ftsE (RBJ76_21995): cell division transport system ATP-binding protein [K09812]
- RBJ76_16395: ABC transporter ATP-binding protein [K10112; EC 7.5.2.-]
- RBJ76_01440: peptidase domain-containing ABC transporter [K11004]
- RBJ76_05405: metal ABC transporter ATP-binding protein [K11603; EC 7.2.2.5]
- ntrB (RBJ76_14735): bicarbonate transport system permease protein [K11951]
- urtB (RBJ76_04180): urea transport system permease protein [K11960]
- urtC (RBJ76_04175): urea transport system permease protein [K11961]
- urtD (RBJ76_04170): urea transport system ATP-binding protein [K11962]
- urtE (RBJ76_04165): urea transport system ATP-binding protein [K11963]
- ntrB (RBJ76_04000): nitrate/nitrite transport system permease protein [K15577]
- ntrB (RBJ76_16965): nitrate/nitrite transport system permease protein [K15577]
- RBJ76_25420: energy-coupling factor ABC transporter ATP-binding protein [K16786; EC 7.-.-.-]
- RBJ76_10975: ABC transporter ATP-binding protein [K18890]
- RBJ76_09475: ABC transporter permease [K23535]
- RBJ76_27415: ABC transporter permease [K23536]

This pathway is ABC transporters - Stenomitos frigidus.
KEGG pathway sfri02010
Class: Environmental Information Processing > Membrane transport

The ATP-binding cassette (ABC) transporters form one of the largest known protein families, and are widespread in bacteria, archaea, and eukaryotes. They couple ATP hydrolysis to active transport of a wide variety of substrates such as ions, sugars, lipids, sterols, peptides, proteins, and drugs. The structure of a prokaryotic ABC transporter usually consists of three components; typically two integral membrane proteins each having six transmembrane segments, two peripheral proteins that bind and hydrolyze ATP, and a periplasmic (or lipoprotein) substrate-binding protein. Many of the genes for the three components form operons as in fact observed in many bacterial and archaeal genomes. On the other hand, in a typical eukaryotic ABC transporter, the membrane spanning protein and the ATP-binding protein are fused, forming a multi-domain protein with the membrane-spanning domain (MSD) and the nucleotide-binding domain (NBD).
